Arachidonic acid metabolism - Polyodon spathula (Mississippi paddlefish)
KEGG pathway pspa00590
Organism: Polyodon spathula (Mississippi paddlefish) (Eukaryotes > Animals > Fishes > other Actinopterygii)
Derived from the reference map by orthology, which does not show that the pathway is active here.
Class: Metabolism > Lipid metabolism

## Reactions
  Phosphatidylcholine <=> Arachidonate. Phosphatidylcholine + H2O <=> 1-Acyl-sn-glycero-3-phosphocholine + Arachidonate (R01317, EC 3.1.1.4). Catalysed by secretory phospholipase A2: pla2g12a (121294974), 121296830, 121296948, 121296949, 121297064, 121299617, 121300266, 121300306, 121300498, 121307564, 121307656, proca1 (121308739), 121321758, 121326104, 121326105; phospholipase B1, membrane-associated: plb1 (121316439), 121317693, si:dkey-177p2.18 (121324324); cytosolic phospholipase A2: 121323823, 121324293, 121326780, 121330672; calcium-independent phospholipase A2: pla2g6 (121306129); HRAS-like suppressor 3: 121306027, 121310123, plaat1l (121315332).
  Arachidonate => Prostaglandin G2. Arachidonate + 2 Oxygen <=> Prostaglandin G2 (R01590, EC 1.14.99.1). Catalysed by prostaglandin-endoperoxide synthase 1: 121307469, 121307517; prostaglandin-endoperoxide synthase 2: 121327167, 121330673.
  Prostaglandin G2 => Prostaglandin H2. Prostaglandin H2 + Acceptor + H2O <=> Prostaglandin G2 + Reduced acceptor (R00073, EC 1.14.99.1). Catalysed by prostaglandin-endoperoxide synthase 1: 121307469, 121307517; prostaglandin-endoperoxide synthase 2: 121327167, 121330673.
  Prostaglandin F2alpha => 15-Keto-prostaglandin F2alpha. Prostaglandin F2alpha + NAD+ <=> 15-Keto-prostaglandin F2alpha + NADH + H+ (R02683, EC 1.1.1.141). Catalysed by 15-hydroxyprostaglandin dehydrogenase (NAD): hpgd (121297312), zgc:56585 (121297577).
  Prostaglandin H2 <=> Prostaglandin E2 (R02265, EC 5.3.99.3). Catalysed by microsomal prostaglandin-E synthase 2: ptgesl (121309683); microsomal prostaglandin-E synthase 1: 121298745, ptges (121309728); cytosolic prostaglandin-E synthase: 121309010.
  Prostaglandin E2 => (5Z,13E)-11alpha-Hydroxy-9,15-dioxoprost-5,13-dienoate. Prostaglandin E2 + NAD+ <=> (5Z,13E)-11alpha-Hydroxy-9,15-dioxoprost-5,13-dienoate + NADH + H+ (R02580, EC 1.1.1.141). Catalysed by 15-hydroxyprostaglandin dehydrogenase (NAD): hpgd, zgc:56585.
  (5Z,13E)-11alpha-Hydroxy-9,15-dioxoprost-5,13-dienoate => (5Z)-11alpha-Hydroxy-9,15-dioxoprostanoate. (5Z)-11alpha-Hydroxy-9,15-dioxoprostanoate + NAD+ <=> (5Z,13E)-11alpha-Hydroxy-9,15-dioxoprost-5,13-dienoate + NADH + H+ (R04556, EC 1.3.1.48). Catalysed by prostaglandin reductase 3: 121313322; prostaglandin reductase 1: 121322108, 121327919; prostaglandin reductase 2: 121324657.
  (5Z,13E)-11alpha-Hydroxy-9,15-dioxoprost-5,13-dienoate => (5Z)-11alpha-Hydroxy-9,15-dioxoprostanoate. (5Z)-11alpha-Hydroxy-9,15-dioxoprostanoate + NADP+ <=> (5Z,13E)-11alpha-Hydroxy-9,15-dioxoprost-5,13-dienoate + NADPH + H+ (R04557, EC 1.3.1.48). Catalysed by prostaglandin reductase 3: 121313322; prostaglandin reductase 1: 121322108, 121327919; prostaglandin reductase 2: 121324657.
  Prostaglandin E2 => Prostaglandin F2alpha. Prostaglandin F2alpha + NADP+ <=> Prostaglandin E2 + NADPH + H+ (R02581, EC 1.1.1.184, 1.1.1.189). Catalysed by carbonyl reductase 1: 121320717, 121328171.
  Prostaglandin H2 <=> Prostaglandin D2 (R02266, EC 5.3.99.2). Catalysed by prostaglandin-H2 D-isomerase: 121298740, 121304385, 121309609; prostaglandin-H2 D-isomerase / glutathione transferase: 121328178.
  Prostaglandin H2 <=> Prostaglandin I2 (R02267, EC 5.3.99.4). Catalysed by prostacyclin synthase: 121297677, 121319212.
  Prostaglandin H2 <=> Thromboxane A2 (R02268, EC 5.3.99.5). Catalysed by thromboxane-A synthase: tbxas1 (121318097).
  Prostaglandin H2 => Prostaglandin F2alpha. Thioredoxin + Prostaglandin H2 <=> Thioredoxin disulfide + Prostaglandin F2alpha (R09506, EC 1.11.1.20). Catalysed by prostamide/prostaglandin F2alpha synthase: prxl2b (121328415).
  Arachidonate => 15(S)-HPETE. Arachidonate + Oxygen <=> 15(S)-HPETE (R01593, EC 1.13.11.33). Catalysed by arachidonate 15-lipoxygenase (second type) / 8-lipoxygenase (S-type): 121297561, 121303694, 121319185.
  15(S)-HPETE => (15S)-15-Hydroxy-5,8,11-cis-13-trans-eicosatetraenoate. 2 Glutathione + 15(S)-HPETE <=> Glutathione disulfide + (15S)-15-Hydroxy-5,8,11-cis-13-trans-eicosatetraenoate + H2O (R07035, EC 1.11.1.12). Catalysed by phospholipid-hydroperoxide glutathione peroxidase: 121301423.
  15(S)-HPETE <=> 15H-11,12-EETA (R07042, EC 1.14.14.1). Catalysed by cytochrome P450 family 2 subfamily J: 121327058, 121330919.
  15H-11,12-EETA => 11,12,15-THETA. 15H-11,12-EETA + H2O <=> 11,12,15-THETA (R07044, EC 1.14.14.1). Catalysed by cytochrome P450 family 2 subfamily J: 121327058, 121330919.
  15(S)-HPETE <=> 11H-14,15-EETA (R07043, EC 1.14.14.1). Catalysed by cytochrome P450 family 2 subfamily J: 121327058, 121330919.
  11H-14,15-EETA => 11,14,15-THETA. 11H-14,15-EETA + H2O <=> 11,14,15-THETA (R07045, EC 1.14.14.1). Catalysed by cytochrome P450 family 2 subfamily J: 121327058, 121330919.
  Arachidonate => 5(S)-HPETE. Arachidonate + Oxygen <=> 5(S)-HPETE (R01595, EC 1.13.11.34). Catalysed by arachidonate 5-lipoxygenase: alox5a (121325182).
  5(S)-HPETE => Leukotriene A4. 5(S)-HPETE <=> Leukotriene A4 + H2O (R03058, EC 1.13.11.34). Catalysed by arachidonate 5-lipoxygenase: alox5a.
  Leukotriene A4 => Leukotriene B4. Leukotriene A4 + H2O <=> Leukotriene B4 (R03057, EC 3.3.2.6). Catalysed by leukotriene-A4 hydrolase: 121318281, 121319837.
  Leukotriene B4 => 12-Keto-leukotriene B4. Leukotriene B4 + NAD+ <=> 12-Keto-leukotriene B4 + H+ + NADH (R03863, EC 1.3.1.48). Catalysed by prostaglandin reductase 3: 121313322; prostaglandin reductase 1: 121322108, 121327919; prostaglandin reductase 2: 121324657.
  Leukotriene B4 => 12-Keto-leukotriene B4. Leukotriene B4 + NADP+ <=> 12-Keto-leukotriene B4 + H+ + NADPH (R03864, EC 1.3.1.48). Catalysed by prostaglandin reductase 3: 121313322; prostaglandin reductase 1: 121322108, 121327919; prostaglandin reductase 2: 121324657.
  Leukotriene A4 => Leukotriene C4. Leukotriene A4 + Glutathione <=> Leukotriene C4 (R03059, EC 4.4.1.20). Catalysed by leukotriene-C4 synthase: 121296961, 121323789.
  Leukotriene C4 => Leukotriene D4. Leukotriene C4 + H2O <=> Leukotriene D4 + L-Glutamate (R09875, EC 3.4.19.14). Catalysed by gamma-glutamyltranspeptidase / glutathione hydrolase / leukotriene-C4 hydrolase: 121297048, ggt1a (121299767), 121299768, 121307760.
  5(S)-HPETE => 5(S)-HETE. 2 Glutathione + 5(S)-HPETE <=> Glutathione disulfide + 5(S)-HETE + H2O (R07034, EC 1.11.1.12). Catalysed by phospholipid-hydroperoxide glutathione peroxidase: 121301423.
  Arachidonate => 12(S)-HPETE. Arachidonate + Oxygen <=> 12(S)-HPETE (R01596, EC 1.13.11.31). Catalysed by arachidonate 12-lipoxygenase: 121305733, 121306538.
  12(S)-HPETE <=> Hepoxilin A3 (R07039, EC 5.4.4.7). Catalysed by hydroperoxy icosatetraenoate dehydratase/isomerase: 121319168, 121319184.
  12(S)-HPETE <=> Hepoxilin B3 (R07040, EC 5.4.4.7). Catalysed by hydroperoxy icosatetraenoate dehydratase/isomerase: 121319168, 121319184.
  12(S)-HPETE => 12(S)-HETE. 2 Glutathione + 12(S)-HPETE <=> Glutathione disulfide + 12(S)-HETE + H2O (R13043, EC 1.11.1.12). Catalysed by phospholipid-hydroperoxide glutathione peroxidase: 121301423.
  12(S)-HPETE => 12-OxoETE. 12(S)-HPETE <=> 12-OxoETE + H2O (R13045, EC 4.2.1.152). Catalysed by hydroperoxy icosatetraenoate dehydratase/isomerase: 121319168, 121319184.
  12(R)-HPETE => 12-OxoETE. 12(R)-HPETE <=> 12-OxoETE + H2O (R13044, EC 4.2.1.152). Catalysed by hydroperoxy icosatetraenoate dehydratase/isomerase: 121319168, 121319184.
  Arachidonate => 20-HETE. Arachidonate + [Reduced NADPH---hemoprotein reductase] + Oxygen <=> 20-HETE + [Oxidized NADPH---hemoprotein reductase] + H2O (R07041, EC 1.14.14.80). Catalysed by long-chain fatty acid omega-monooxygenase: cyp2u1 (121321790).
  Arachidonate => 19(S)-HETE. Arachidonate + [Reduced NADPH---hemoprotein reductase] + Oxygen <=> 19(S)-HETE + [Oxidized NADPH---hemoprotein reductase] + H2O (R07046, EC 1.14.14.1, 1.14.14.80). Catalysed by cytochrome P450 family 2 subfamily J: 121327058, 121330919; long-chain fatty acid omega-monooxygenase: cyp2u1.
  Arachidonate => 14,15-EET. Arachidonate + Oxygen + NADPH + H+ <=> 14,15-EET + NADP+ + H2O (R07048, EC 1.14.14.1). Catalysed by cytochrome P450 family 2 subfamily J: 121327058, 121330919.
  14,15-EET => 14,15-DHET. 14,15-EET + H2O <=> 14,15-DHET (R07108, EC 3.3.2.10). Catalysed by soluble epoxide hydrolase / lipid-phosphate phosphatase: ephx2 (121317357).
  Arachidonate => 11,12-EET. Arachidonate + Oxygen + NADPH + H+ <=> 11,12-EET + NADP+ + H2O (R07050, EC 1.14.14.1). Catalysed by cytochrome P450 family 2 subfamily J: 121327058, 121330919.
  11,12-EET => 11,12-DHET. 11,12-EET + H2O <=> 11,12-DHET (R07109, EC 3.3.2.10). Catalysed by soluble epoxide hydrolase / lipid-phosphate phosphatase: ephx2.
  Arachidonate => 8,9-EET. Arachidonate + Oxygen + NADPH + H+ <=> 8,9-EET + NADP+ + H2O (R07051, EC 1.14.14.1). Catalysed by cytochrome P450 family 2 subfamily J: 121327058, 121330919.
  8,9-EET => 8,9-DHET. 8,9-EET + H2O <=> 8,9-DHET (R07110, EC 3.3.2.10). Catalysed by soluble epoxide hydrolase / lipid-phosphate phosphatase: ephx2.
  Arachidonate => 5,6-EET. Arachidonate + Oxygen + NADPH + H+ <=> 5,6-EET + NADP+ + H2O (R07052, EC 1.14.14.1). Catalysed by cytochrome P450 family 2 subfamily J: 121327058, 121330919.
  5,6-EET => 5,6-DHET. 5,6-EET + H2O <=> 5,6-DHET (R07111, EC 3.3.2.10). Catalysed by soluble epoxide hydrolase / lipid-phosphate phosphatase: ephx2.
  Arachidonate => 8(S)-HPETE. Arachidonate + Oxygen <=> 8(S)-HPETE (R07053, EC 1.13.11.-). Catalysed by arachidonate 15-lipoxygenase (second type) / 8-lipoxygenase (S-type): 121297561, 121303694, 121319185.
